Protein lipoylation via endogenous pathway in Nakamurella alba

Class: Protein modification. Proteins placed by automatic annotation (unreviewed entries).

Sub-pathway: protein N(6)-(lipoyl)lysine from octanoyl-[acyl-carrier-protein]
Step 1 of 2: lipoyl(octanoyl) transferase (EC 2.3.1.181). Genes: lipB (GIS00_06215, A0A7K1FHG1)
  octanoyl-[ACP] + L-lysyl-[protein] = N(6)-octanoyl-L-lysyl-[protein] + holo-[ACP] + H(+) [RHEA:17665]
Step 2 of 2: lipoyl synthase (EC 2.8.1.8). Genes: lipA (GIS00_06205, A0A7K1FHJ5)
  [[Fe-S] cluster scaffold protein carrying a second [4Fe-4S](2+) cluster] + N(6)-octanoyl-L-lysyl-[protein] + 2 oxidized [2Fe-2S]-[ferredoxin] + 2 S-adenosyl-L-methionine + 4 H(+) = [[Fe-S] cluster scaffold protein] + N(6)-[(R)-dihydrolipoyl]-L-lysyl-[protein] + 4 Fe(3+) + 2 hydrogen sulfide + 2 5'-deoxyadenosine + 2 L-methionine + 2 reduced [2Fe-2S]-[ferredoxin] [RHEA:16585]
